AGORA2 Lactobacillus zeae DSM 20178 KCTC 3804: Transport
Organism: Lactobacillus zeae DSM 20178 KCTC 3804
6 reactions.
Reactions are grouped by the subsystem they have in other AGORA2 strains.

- R-6-Hydroxywarfarin Glucuronate [extracellular] + H+ [extracellular] → R-6-Hydroxywarfarin Glucuronate [cytoplasm] + H+ [cytoplasm]. Glucuronate transport in via proton symport R-6-Hydroxywarfarin Glucuronate, no gene assigned.
- R-6-Hydroxywarfarin [cytoplasm] → R-6-Hydroxywarfarin [extracellular]. beta-glucuronidase reaction product export R-6-Hydroxywarfarin, no gene assigned.
- R-7-Hydroxy Warfarin Glucuronate [extracellular] + H+ [extracellular] → R-7-Hydroxy Warfarin Glucuronate [cytoplasm] + H+ [cytoplasm]. Glucuronate transport in via proton symport R-7-Hydroxy Warfarin Glucuronate, no gene assigned.
- R-7-Hydroxywarfarin [cytoplasm] → R-7-Hydroxywarfarin [extracellular]. beta-glucuronidase reaction product export R-7-Hydroxywarfarin, no gene assigned.
- R-8-Hydroxywarfarin Glucuronate [extracellular] + H+ [extracellular] → R-8-Hydroxywarfarin Glucuronate [cytoplasm] + H+ [cytoplasm]. Glucuronate transport in via proton symport R-8-Hydroxywarfarin Glucuronate, no gene assigned.
- R-8-Hydroxywarfarin [cytoplasm] → R-8-Hydroxywarfarin [extracellular]. beta-glucuronidase reaction product export R-8-Hydroxywarfarin, no gene assigned.